Molybdopterin biosynthesis in Microvirga makkahensis

Class: Cofactor biosynthesis. Proteins placed by automatic annotation (unreviewed entries).

Member: molybdopterin synthase (EC 2.8.1.12). Genes: GR328_02670 (A0A7X3MNK7)
  2 [molybdopterin-synthase sulfur-carrier protein]-C-terminal-Gly-aminoethanethioate + cyclic pyranopterin phosphate + H2O = molybdopterin + 2 [molybdopterin-synthase sulfur-carrier protein]-C-terminal Gly-Gly + 2 H(+) [RHEA:26333]
Member: molybdopterin molybdotransferase (EC 2.10.1.1). Genes: GR328_05635 (A0A7X3SN87)
  adenylyl-molybdopterin + molybdate = Mo-molybdopterin + AMP + H(+) [RHEA:35047]
Member: GTP 3',8-cyclase (EC 4.1.99.22). Genes: moaA (GR328_20965, A0A7X3MVS2)
  GTP + AH2 + S-adenosyl-L-methionine = (8S)-3',8-cyclo-7,8-dihydroguanosine 5'-triphosphate + 5'-deoxyadenosine + L-methionine + A + H(+) [RHEA:49576]
Member: cyclic pyranopterin monophosphate synthase (EC 4.6.1.17). Genes: moaC (GR328_05630, A0A7X3SN17)
  (8S)-3',8-cyclo-7,8-dihydroguanosine 5'-triphosphate = cyclic pyranopterin phosphate + diphosphate [RHEA:49580]
Other members. Genes: GR328_17195 (A0A7X3MTX0), moaB (GR328_20010, A0A7X3SQT8)
